5-phospho-alpha-D-ribose 1-diphosphate biosynthesis in Methylobacterium terricola

Class: Metabolic intermediate biosynthesis. Proteins placed by automatic annotation (unreviewed entries).

Sub-pathway: 5-phospho-alpha-D-ribose 1-diphosphate from D-ribose 5-phosphate (route I)
Step 1 of 1: ribose-phosphate diphosphokinase (EC 2.7.6.1). Genes: prs (FF100_03845, A0A5C4LNI7)
  D-ribose 5-phosphate + ATP = 5-phospho-alpha-D-ribose 1-diphosphate + AMP + H(+) [RHEA:15609]

Sub-pathway: 5-phospho-alpha-D-ribose 1-diphosphate from D-ribose 5-phosphate (route II)
Step 3 of 3: ribose 1,5-bisphosphate phosphokinase (EC 2.7.4.23). Genes: phnN (FF100_27740, A0A5C4LBV8)
  alpha-D-ribose 1,5-bisphosphate + ATP = 5-phospho-alpha-D-ribose 1-diphosphate + ADP [RHEA:20109]

Not placed at a step:
Member: phosphopentomutase (EC 5.4.2.7). Genes: deoB (FF100_17900, A0A5C4LEL7)
  alpha-D-ribose 1-phosphate = D-ribose 5-phosphate [RHEA:18793]
  2-deoxy-alpha-D-ribose 1-phosphate = 2-deoxy-D-ribose 5-phosphate [RHEA:27658]
